Pyridoxine 5'-phosphate biosynthesis in Chaetura pelagica

Class: Cofactor biosynthesis. Proteins placed by automatic annotation (unreviewed entries).

Sub-pathway: pyridoxine 5'-phosphate from D-erythrose 4-phosphate
Step 3 of 5: phosphoserine transaminase (EC 2.6.1.52). Genes: M959_07848 (A0A093BLS1)
  O-phospho-L-serine + 2-oxoglutarate = 3-phosphooxypyruvate + L-glutamate [RHEA:14329]
